Protoporphyrin-IX biosynthesis in Roseivirga spongicola

Class: Porphyrin-containing compound metabolism. Proteins placed by automatic annotation (unreviewed entries).

Sub-pathway: 5-aminolevulinate from L-glutamyl-tRNA(Glu)
Step 1 of 2: glutamyl-tRNA reductase (EC 1.2.1.70). Genes: hemA (AWW68_18220, A0A150WYC0)
  (S)-4-amino-5-oxopentanoate + tRNA(Glu) + NADP(+) = L-glutamyl-tRNA(Glu) + NADPH + H(+) [RHEA:12344]
Step 2 of 2: glutamate-1-semialdehyde 2,1-aminomutase (EC 5.4.3.8). Genes: hemL (AWW68_08690, A0A150XB26)
  (S)-4-amino-5-oxopentanoate = 5-aminolevulinate [RHEA:14265]

Sub-pathway: coproporphyrinogen-III from 5-aminolevulinate
Step 1 of 4: porphobilinogen synthase (EC 4.2.1.24). Genes: AWW68_06890 (A0A150XID5)
  2 5-aminolevulinate = porphobilinogen + 2 H2O + H(+) [RHEA:24064]
Step 4 of 4: uroporphyrinogen decarboxylase (EC 4.1.1.37). Genes: hemE (AWW68_03105, A0A150XGE0)
  uroporphyrinogen III + 4 H(+) = coproporphyrinogen III + 4 CO2 [RHEA:19865]

Sub-pathway: protoporphyrinogen-IX from coproporphyrinogen-III (AdoMet route)
Step 1 of 1: coproporphyrinogen dehydrogenase (EC 1.3.98.3). Genes: AWW68_08510 (A0A150XAV8)
  coproporphyrinogen III + 2 S-adenosyl-L-methionine = protoporphyrinogen IX + 2 5'-deoxyadenosine + 2 L-methionine + 2 CO2 [RHEA:15425]

Sub-pathway: protoporphyrin-IX from protoporphyrinogen-IX
Step 1 of 1. Genes: AWW68_02410 (A0A150XFZ7)
  protoporphyrinogen IX + 3 A = protoporphyrin IX + 3 AH2 [RHEA:62000]
